Organism: Homo sapiens

Components:
ODAD3 (Outer dynein arm-docking complex subunit 3, UniProt A5D8V7)
ALKBH2 (DNA oxidative demethylase ALKBH2, UniProt Q6NS38)
LCN15 (Lipocalin-15, UniProt Q6UWW0)

hu.MAP: huMAP3_10739.1
Evidence: machine learning method evidence used in automatic assertion (ECO:0008004)

Complex: Predicted complex ALKBH2-LCN15-ODAD3
Complex Portal accession: CPX-18436